Organism: Nicotiana sylvestris. Proteins placed by automatic annotation (unreviewed entries).

Sub-pathway: S-adenosyl-L-methionine from L-methionine
Step 1 of 1: methionine adenosyltransferase (EC 2.5.1.6). Genes: LOC104212951 (A0A1U7UX61), LOC104217161 (A0A1U7VGZ4), LOC104223225 (A0A1U7W6T8), LOC104240229 (A0A1U7XUI2), LOC104242510 (A0A1U7XV48), LOC104242281 (A0A1U7Y8N5), LOC104243505 (A0A1U7YCN4)
  L-methionine + ATP + H2O = S-adenosyl-L-methionine + phosphate + diphosphate [RHEA:21080]

Pathway: S-adenosyl-L-methionine biosynthesis (amino-acid biosynthesis) in Nicotiana sylvestris.
